Proline biosynthesis in Alcanivorax borkumensis SK2

Genome GCF_000009365.1 (Gammaproteobacteria); 3 of 4 orthologous groups present.

- ProB, Glutamate 5-kinase (COG0263; EC 2.7.2.11): ABO_RS02360 (WP_011587741.1, 376 aa)
  L-glutamate + ATP = L-glutamyl 5-phosphate + ADP
- ProA, Gamma-glutamyl phosphate reductase (COG0014; EC 1.2.1.41): ABO_RS10035 (WP_011589230.1, 423 aa)
  L-glutamate 5-semialdehyde + phosphate + NADP(+) = L-glutamyl 5-phosphate + NADPH + H(+)
- ProC, Pyrroline-5-carboxylate reductase (COG0345; EC 1.5.1.2): ABO_RS13635 (WP_011589939.1, 269 aa)
  (1) L-proline + NAD(+) = (S)-1-pyrroline-5-carboxylate + NADH + 2 H(+). (2) L-proline + NADP(+) = (S)-1-pyrroline-5-carboxylate + NADPH + 2 H(+)
Not found in this genome: OCDMu (COG2423)
